Organism: Zea mays CML277
Source: MaizeGDB_E2P2_CML277 E2P2 pathway table (computationally predicted pathway/genome database)

Reaction steps:
1. S-adenosyl-L-methionine + 5-amino-1-(5-phospho-β-D-ribosyl)imidazole => 4-amino-2-methyl-5-(phosphooxymethyl)pyrimidine + 5'-deoxyadenosine + L-methionine + formate + carbon monoxide + 3 H+ (EC 4.1.99.17)
   enzyme: phosphomethylpyrimidine synthase, encoded by Zm00024ab052730
2. 4-amino-2-methyl-5-(phosphooxymethyl)pyrimidine + ATP => 4-amino-2-methyl-5-(diphosphooxymethyl)pyrimidine + ADP (EC 2.7.4.7)
   no enzyme is linked to this step in the database

Genes (1): Zm00024ab052730

The pathway described above is: 4-amino-2-methyl-5-diphosphomethylpyrimidine biosynthesis

Identifier: PWY-6890
Synonyms: HMP-PP biosynthesis
Pathway class: 4-amino-2-methyl-5-diphosphomethylpyrimidine biosynthesis
Linked pathways: 5-amino-1-(5-phospho-β-D-ribosyl)imidazole -> 5-Aminoimidazole Ribonucleotide Biosynthesis; 4-amino-2-methyl-5-(diphosphooxymethyl)pyrimidine -> thiamine diphosphate biosynthesis I (E. coli); 5-amino-1-(5-phospho-β-D-ribosyl)imidazole -> 5-aminoimidazole ribonucleotide biosynthesis I -> 5-aminoimidazole ribonucleotide biosynthesis II; 4-amino-2-methyl-5-(diphosphooxymethyl)pyrimidine -> thiamine diphosphate biosynthesis I (E. coli)
Evidence in the reference record: experimental

Summary (from the reference record of this pathway):
General Background Thiamin diphosphate, also known as vitamin B1, is known to play a fundamental role in energy metabolism. It is an essential cofactor for a variety of enzymes such as transketolase, pyruvate dehydrogenase, pyruvate decarboxylase, and α-ketoglutarate dehydrogenase [PMID 15326535]. Its discovery followed from the original early research on the anti-beriberi factor found in rice bran. Beriberi, a neurological disease, was particularly prevalent in Asia, where the refining of rice resulted in the removal of the thiamin-containing husk. Thiamin is synthesized de novo by microorganisms, plants and some lower eukaryotes (e.g. Plasmodium), but not by higher eukaryotes, which must obtain it through their diet. Thiamin biosynthesis is composed of the separate formation of the pyrimidine and thiazole moieties, which are subsequently coupled to form thiamine phosphate (see for example thiamine diphosphate biosynthesis II (Bacillus)). About This Pathway This pathway describes the synthesis of the pyrimidine moiety of thiamin. Starting with 5-amino-1-(5-phospho-β-D-ribosyl)imidazole, an intermdiate in purine biosynthesis, two enzymatic steps, catalyzed by ThiC and ThiD, produce 4-amino-2-methyl-5-(diphosphomethyl)pyrimidine. The first reaction is one of the most complicated rearrangement reactions known. The ThiC enzyme belongs to the radical SAM family, all members of which utilize S-adenosyl-L-methionine (SAM) to generate an 5'-deoxyadenosyl radical that in turn serves as an oxidant for a wide variety of enzymatic reactions [PMID 18953358]. The first stage of catalysis is the reduction of SAM to produce L-methionine and a 5-deoxyadenosyl radical, which is generated at the active site. The radical reacts directly with the substrate to catalyze a complex rearrangement reaction that includes two iterative hydrogen atom abstractions (which necessitates the regeneration of the radical following the first abstraction). C1' and C3' of the substrate, which are not inorporated into the product, are converted to formate and carbon monoxide, respectively [PMID 20886485]. The second enzyme, ThiD, is a simple kinase. It is a bifunctional enzyme, and can also phosphorylate 4-amino-2-methyl-5-pyrimidinemethanol, as a part of a thiamin salvage pathway (see thiamine salvage II) [PMID 14973012].
